Pathway: Lysine biosynthesis - Lactococcus cremoris subsp. cremoris KW2
KEGG pathway llw00300
Organism: Lactococcus cremoris subsp. cremoris KW2 (Prokaryotes > Bacteria > Bacilli > Lactococcus)
The steps and any description are KEGG's general ones. This genome's genes are matched to them by orthology.
Class: Metabolism > Amino acid metabolism

Lysine biosynthesis, acetyl-DAP pathway, aspartate => lysine (module M00525, partly present):
(1) L-Aspartate => 4-Phospho-L-aspartate. ATP + L-Aspartate <=> ADP + 4-Phospho-L-aspartate (R00480, EC 2.7.2.4). Catalysed by aspartate kinase: kw2_0690.
(2) 4-Phospho-L-aspartate => L-Aspartate 4-semialdehyde. L-Aspartate 4-semialdehyde + Orthophosphate + NADP+ <=> 4-Phospho-L-aspartate + NADPH + H+ (R02291, EC 1.2.1.11). Catalysed by aspartate-semialdehyde dehydrogenase: asd (kw2_1582).
(3) L-Aspartate 4-semialdehyde => (2S,4S)-4-Hydroxy-2,3,4,5-tetrahydrodipicolinate. L-Aspartate 4-semialdehyde + Pyruvate <=> (2S,4S)-4-Hydroxy-2,3,4,5-tetrahydrodipicolinate + H2O (R10147, EC 4.3.3.7). Catalysed by 4-hydroxy-tetrahydrodipicolinate synthase: dapA (kw2_1580).
(4) (2S,4S)-4-Hydroxy-2,3,4,5-tetrahydrodipicolinate => 2,3,4,5-Tetrahydrodipicolinate. 2,3,4,5-Tetrahydrodipicolinate + NAD+ + H2O <=> (2S,4S)-4-Hydroxy-2,3,4,5-tetrahydrodipicolinate + NADH + H+ (R04198, EC 1.17.1.8). Catalysed by 4-hydroxy-tetrahydrodipicolinate reductase: dapB (kw2_1517). Alternatively: 2,3,4,5-Tetrahydrodipicolinate + NADP+ + H2O <=> (2S,4S)-4-Hydroxy-2,3,4,5-tetrahydrodipicolinate + NADPH + H+ (R04199, EC 1.17.1.8). Catalysed by 4-hydroxy-tetrahydrodipicolinate reductase: dapB.
(5) 2,3,4,5-Tetrahydrodipicolinate => N-Acetyl-L-2-amino-6-oxopimelate. Reaction R04364. No gene is listed for this step.
(6) N-Acetyl-L-2-amino-6-oxopimelate => N6-Acetyl-LL-2,6-diaminoheptanedioate. N6-Acetyl-LL-2,6-diaminoheptanedioate + 2-Oxoglutarate <=> N-Acetyl-L-2-amino-6-oxopimelate + L-Glutamate (R04467, EC 2.6.1.-). Catalysed by aminotransferase: kw2_0042.
(7) N6-Acetyl-LL-2,6-diaminoheptanedioate <=> LL-2,6-Diaminoheptanedioate. N6-Acetyl-LL-2,6-diaminoheptanedioate + H2O <=> Acetate + LL-2,6-Diaminoheptanedioate (R02733, EC 3.5.1.47). Catalysed by N-acetyldiaminopimelate deacetylase: kw2_0279.
(8) LL-2,6-Diaminoheptanedioate <=> meso-2,6-Diaminoheptanedioate. Reaction R02735. No gene is listed for this step.
(9) meso-2,6-Diaminoheptanedioate => L-Lysine. meso-2,6-Diaminoheptanedioate <=> L-Lysine + CO2 (R00451, EC 4.1.1.20). Catalysed by diaminopimelate decarboxylase: lysA (kw2_1244).

Lysine biosynthesis, succinyl-DAP pathway, aspartate => lysine (module M00016, partly present):
(1) L-Aspartate => 4-Phospho-L-aspartate. Reaction R00480 (kw2_0690), as in step 1 of module M00525.
(2) 4-Phospho-L-aspartate => L-Aspartate 4-semialdehyde. Reaction R02291 (asd), as in step 2 of module M00525.
(3) L-Aspartate 4-semialdehyde => (2S,4S)-4-Hydroxy-2,3,4,5-tetrahydrodipicolinate. Reaction R10147 (dapA), as in step 3 of module M00525.
(4) (2S,4S)-4-Hydroxy-2,3,4,5-tetrahydrodipicolinate => 2,3,4,5-Tetrahydrodipicolinate. Reaction R04198 (dapB), as in step 4 of module M00525. Alternatively: Reaction R04199 (dapB), as in step 4 of module M00525.
(5) 2,3,4,5-Tetrahydrodipicolinate => N-Succinyl-2-L-amino-6-oxoheptanedioate. Succinyl-CoA + 2,3,4,5-Tetrahydrodipicolinate + H2O <=> CoA + N-Succinyl-2-L-amino-6-oxoheptanedioate (R04365, EC 2.3.1.117). Catalysed by 2,3,4,5-tetrahydropyridine-2,6-dicarboxylate N-succinyltransferase: kw2_0278.
(6) N-Succinyl-2-L-amino-6-oxoheptanedioate <=> N-Succinyl-LL-2,6-diaminoheptanedioate. N-Succinyl-LL-2,6-diaminoheptanedioate + 2-Oxoglutarate <=> N-Succinyl-2-L-amino-6-oxoheptanedioate + L-Glutamate (R04475, EC 2.6.1.17). Catalysed by acetylornithine/N-succinyldiaminopimelate aminotransferase: argD (kw2_0749).
(7) N-Succinyl-LL-2,6-diaminoheptanedioate => LL-2,6-Diaminoheptanedioate. Reaction R02734. No gene is listed for this step.
(8) LL-2,6-Diaminoheptanedioate <=> meso-2,6-Diaminoheptanedioate. Reaction R02735. No gene is listed for this step.
(9) meso-2,6-Diaminoheptanedioate => L-Lysine. Reaction R00451 (lysA), as in step 9 of module M00525.

Further reactions:
  UDP-N-acetylmuramoyl-L-alanyl-gamma-D-glutamyl-meso-2,6-diaminopimelate => UDP-N-acetylmuramoyl-L-alanyl-D-glutamyl-6-carboxy-L-lysyl-D-alanyl-D-alanine. ATP + UDP-N-acetylmuramoyl-L-alanyl-gamma-D-glutamyl-meso-2,6-diaminopimelate + D-Alanyl-D-alanine <=> ADP + Orthophosphate + UDP-N-acetylmuramoyl-L-alanyl-D-glutamyl-6-carboxy-L-lysyl-D-alanyl-D-alanine (R04617, EC 6.3.2.10). Catalysed by UDP-N-acetylmuramoyl-tripeptide--D-alanyl-D-alanine ligase: murF (kw2_0345).
  L-Homoserine <=> L-Aspartate 4-semialdehyde. L-Homoserine + NAD+ <=> L-Aspartate 4-semialdehyde + NADH + H+ (R01773, EC 1.1.1.3). Catalysed by homoserine dehydrogenase: kw2_1109.
  L-Homoserine <=> L-Aspartate 4-semialdehyde. L-Homoserine + NADP+ <=> L-Aspartate 4-semialdehyde + NADPH + H+ (R01775, EC 1.1.1.3). Catalysed by homoserine dehydrogenase: kw2_1109.

Compounds on the reference map, across all species:
Acetyl-CoA; 2-Oxoglutarate; L-Lysine; L-Aspartate; L-Homoserine; 2-Oxoadipate; L-Aspartate 4-semialdehyde; N6-(L-1,3-Dicarboxypropyl)-L-lysine; LL-2,6-Diaminoheptanedioate; meso-2,6-Diaminoheptanedioate; L-2-Aminoadipate; (R)-2-Hydroxybutane-1,2,4-tricarboxylate; 4-Phospho-L-aspartate; L-2-Amino-6-oxoheptanedioate; 2,3,4,5-Tetrahydrodipicolinate; (Z)-But-1-ene-1,2,4-tricarboxylate; L-2-Aminoadipate 6-semialdehyde; N6-Acetyl-LL-2,6-diaminoheptanedioate; N-Succinyl-LL-2,6-diaminoheptanedioate; N-Succinyl-2-L-amino-6-oxoheptanedioate; UDP-N-acetylmuramoyl-L-alanyl-gamma-D-glutamyl-meso-2,6-diaminopimelate; UDP-N-acetylmuramoyl-L-alanyl-D-glutamyl-6-carboxy-L-lysyl-D-alanyl-D-alanine; alpha-Aminoadipoyl-S-acyl enzyme; N-Acetyl-L-2-amino-6-oxopimelate; L-2-Aminoadipate adenylate; Homoisocitrate; L-Pyrrolysine; LysW-gamma-L-alpha-aminoadipate; LysW-gamma-L-alpha-aminoadipyl 6-phosphate; LysW-gamma-L-alpha-aminoadipate 6-semialdehyde; LysW-gamma-L-lysine; (2S,4S)-4-Hydroxy-2,3,4,5-tetrahydrodipicolinate; (2R,3R)-3-Methylornithine; (2R,3R)-3-Methylornithinyl-N6-lysine; (2R,3R)-3-Methylglutamyl-5-semialdehyde-N6-lysine

Related pathways:
  Glycolysis / Gluconeogenesis; Citrate cycle (TCA cycle); Alanine, aspartate and glutamate metabolism; Glycine, serine and threonine metabolism; Lysine degradation; Peptidoglycan biosynthesis; Pyruvate metabolism
